Organism: Actinocorallia herbida. Proteins placed by automatic annotation (unreviewed entries).

Sub-pathway: ppGpp from GTP
Step 1 of 2: GTP diphosphokinase (EC 2.7.6.5). Genes: EDD29_1900 (A0A3N1CUJ8)
  GTP + ATP = guanosine 3'-diphosphate 5'-triphosphate + AMP [RHEA:22088]

Pathway: ppGpp biosynthesis (purine metabolism) in Actinocorallia herbida.
